Organism: Thioclava dalianensis. Proteins placed by automatic annotation (unreviewed entries).

Sub-pathway: FMN from riboflavin (ATP route)
Step 1 of 1: riboflavin kinase (EC 2.7.1.26); FAD synthase (EC 2.7.7.2). Genes: DL1_10105 (A0A074TH05)
  riboflavin + ATP = FMN + ADP + H(+) [RHEA:14357]
  FMN + ATP + H(+) = FAD + diphosphate [RHEA:17237]

Pathway: FMN biosynthesis (cofactor biosynthesis) in Thioclava dalianensis.
